Selenium Metabolism (SMP0473682)

Organism: Escherichia coli ED1a
Category: Metabolite Pathway / Metabolic
Propagated by homology from SMP0001908

Description
The selenium metabolism begins with the introduction of selenate and selenite to the cytosol through a sulphate permease system. Once in the cell, selenate can be reduced to selenite through nitrate reductases A and Z. Selenite then interacts with glutathione and 2 hydrogen ions resulting in the release of 2 water molecules, a hydroxide molecule, a glutathione disulfide and a selenodiglutathione. The latter compound then reacts with NADPH+H resulting in the release of a NADP, a glutathione and a glutathioselenol. Glutathiolselenol can then be oxidize resulting in a a glutathiolselenol ion which can then interact with a water molecule resulting in a release of glutathion and selenium Glutathiolselenol can also react with NADPH and hydrogen ion resulting in a release of glutathione, NADP, a hydroxide molecule and a hydrogen selenide. This compound can react in a reversible reaction by being oxidized resulting in a hydrogen selenide ion . This compound can then be phosphorylated by interacting with an ATP and releasing a AMP, a phosphate and a selenophosphate.

Reactions among these elements
1. Selenite => Selenic acid
2. Selenite => Selenodiglutathione
3. Selenodiglutathione => glutathioselenol
4. glutathioselenol => Hydrogen selenide
5. Selenodiglutathione + Glutathione => Oxidized glutathione + glutathioselenol
6. Selenite + 4 Glutathione + 2 Hydrogen Ion => Selenodiglutathione + Oxidized glutathione + 3 Water

Proteins
Sulfate transport system permease protein cysT; Sulfate/thiosulfate import ATP-binding protein cysA; Sulfate transport system permease protein cysW; Respiratory nitrate reductase 1 alpha chain; Respiratory nitrate reductase 1 beta chain; Nitrate reductase molybdenum cofactor assembly chaperone NarJ; Respiratory nitrate reductase 1 gamma chain; Respiratory nitrate reductase 2 gamma chain; Probable nitrate reductase molybdenum cofactor assembly chaperone NarW; Respiratory nitrate reductase 2 beta chain; Respiratory nitrate reductase 2 alpha chain; Periplasmic nitrate reductase; cytochrom c550 subunit nitrate reductase

Genes in the diagram
cysU, cysA, cysW, narG, narH, narJ, narI, narV, narW, narY, narZ, napA, napB

Compounds and other labels in the diagram
Adenosine monophosphate; Adenosine triphosphate; Electron; Glutathione; glutathioselenium; glutathioselenol; Hydrogen Ion; Hydrogen selenide; hydrogen selenide ion; Hydroxide; NADP; NADPH; Oxidized glutathione; Phosphate; Selenic acid; Selenite; Selenium; Selenodiglutathione; Selenophosphate; Water

References
PMID 2233673, PMID 2674654, PMID 8905232, PMID 9278503, PMID 2832376, PMID 9097039, PMID 16738553, PMID 9097040